MapMan bin: Cell cycle organisation > cell cycle control > cyclin-dependent regulation > cyclin activities > cyclin (CYCT)
Species: Punica granatum
Database: MapMan bin assignment (PLAZA 5.0)
Identifier: 13.1.1.1.9
Parent bin: Cell cycle organisation > cell cycle control > cyclin-dependent regulation > cyclin activities

Genes assigned to this bin (3):
- PGR004G1493
- PGR004G1922
- PGR004G2675
